RNA polymerase - Miscanthus floridulus
KEGG pathway mflo03020
Organism: Miscanthus floridulus (Eukaryotes > Plants > Monocots > Grass family)
The steps and any description are KEGG's general ones. This genome's genes are matched to them by orthology.
Class: Genetic Information Processing > Transcription

[Genes]
136513376: DNA-directed RNA polymerase I subunit 1 isoform X1 [K02999; EC 2.7.7.6]
136474784: uncharacterized protein [K03000]
136475315: uncharacterized protein [K03000]
136519913: uncharacterized protein [K03000]
136536601: LOW QUALITY PROTEIN: DNA-directed RNA polymerase I subunit 2 [K03002; EC 2.7.7.6]
136451484: uncharacterized protein [K03004]
136457546: uncharacterized protein [K03004]
136531279: uncharacterized protein [K03004]
136531280: uncharacterized protein [K03004]
136483077: DNA-directed RNA polymerase I subunit rpa49-like [K03005]
136485459: DNA-directed RNA polymerase I subunit rpa49-like [K03005]
136485917: DNA-directed RNA polymerase I subunit rpa49-like [K03005]
136476440: DNA-directed RNA polymerase II subunit RPB1-like isoform X1 [K03006; EC 2.7.7.6]
136476486: LOW QUALITY PROTEIN: DNA-directed RNA polymerase II subunit RPB1-like [K03006; EC 2.7.7.6]
136476487: DNA-directed RNA polymerase II subunit RPB1-like [K03006; EC 2.7.7.6]
136497908: DNA-directed RNA polymerases II, IV and V subunit 11-like [K03008]
136550731: DNA-directed RNA polymerases II, IV and V subunit 11-like [K03008]
136476234: DNA-directed RNA polymerase II subunit RPB2-like [K03010; EC 2.7.7.6]
136522431: DNA-directed RNA polymerase II subunit RPB2 [K03010; EC 2.7.7.6]
136538025: DNA-directed RNA polymerase II subunit RPB2-like [K03010; EC 2.7.7.6]
136545879: DNA-directed RNA polymerases II, IV and V subunit 3-like [K03011]
136545926: DNA-directed RNA polymerases II, IV and V subunit 3-like isoform X1 [K03011]
136551504: DNA-directed RNA polymerases II, IV and V subunit 3-like [K03011]
136462469: DNA-directed RNA polymerase II subunit 4-like [K03012]
136464282: DNA-directed RNA polymerases IV and V subunit 4-like [K03012]
136464345: DNA-directed RNA polymerases IV and V subunit 4-like [K03012]
136466555: DNA-directed RNA polymerase II subunit 4-like [K03012]
136470829: DNA-directed RNA polymerase II subunit 4-like [K03012]
136470925: DNA-directed RNA polymerase II subunit 4-like [K03012]
136478011: DNA-directed RNA polymerases IV and V subunit 4-like [K03012]
136552518: DNA-directed RNA polymerases IV and V subunit 4-like [K03012]
136453138: DNA-directed RNA polymerases II and IV subunit 5A-like [K03013]
136453398: DNA-directed RNA polymerases II and IV subunit 5A-like [K03013]
136459249: DNA-directed RNA polymerases II and IV subunit 5A-like [K03013]
136481436: DNA-directed RNA polymerase V subunit 5A-like [K03013]
136483294: DNA-directed RNA polymerase V subunit 5A-like [K03013]
136486266: DNA-directed RNA polymerase V subunit 5A-like [K03013]
136493392: DNA-directed RNA polymerases II and IV subunit 5A-like isoform X1 [K03013]
136530579: DNA-directed RNA polymerases II and IV subunit 5A-like isoform X1 [K03013]
136516136: DNA-directed RNA polymerases II, IV and V subunit 6A-like [K03014]
136520369: DNA-directed RNA polymerases II, IV and V subunit 6A-like [K03014]
136520378: DNA-directed RNA polymerases II, IV and V subunit 6A-like [K03014]
136541721: DNA-directed RNA polymerases II, IV and V subunit 6A-like [K03014]
136545744: DNA-directed RNA polymerases II, IV and V subunit 6A-like [K03014]
136495835: DNA-directed RNA polymerase II subunit RPB7-like [K03015]
136516279: DNA-directed RNA polymerase II subunit RPB7 [K03015]
136516691: DNA-directed RNA polymerase II subunit RPB7-like [K03015]
136514287: DNA-directed RNA polymerases II, IV and V subunit 8B-like [K03016]
136516697: DNA-directed RNA polymerases II, IV and V subunit 8B-like [K03016]
136517950: DNA-directed RNA polymerases II, IV and V subunit 8B-like [K03016]
136521800: DNA-directed RNA polymerases II and V subunit 8A-like [K03016]
136527921: DNA-directed RNA polymerases II and V subunit 8A-like isoform X1 [K03016]
136537588: DNA-directed RNA polymerases II, IV and V subunit 8B-like [K03016]
136537591: DNA-directed RNA polymerases II, IV and V subunit 8B-like [K03016]
136537624: DNA-directed RNA polymerases II, IV and V subunit 8B-like [K03016]
136537630: DNA-directed RNA polymerases II, IV and V subunit 8B-like isoform X1 [K03016]
136482899: DNA-directed RNA polymerases II, IV and V subunit 9B-like [K03017]
136482921: DNA-directed RNA polymerases II, IV and V subunit 9B-like [K03017]
136489555: DNA-directed RNA polymerases II, IV and V subunit 9B-like [K03017]
136489817: DNA-directed RNA polymerases II, IV and V subunit 9B-like [K03017]
136498228: DNA-directed RNA polymerases II, IV and V subunit 9A-like [K03017]
136505197: DNA-directed RNA polymerases II, IV and V subunit 9B-like isoform X1 [K03017]
136505668: DNA-directed RNA polymerases II, IV and V subunit 9B [K03017]
136506536: DNA-directed RNA polymerases II, IV and V subunit 9A-like [K03017]
136509052: DNA-directed RNA polymerases II, IV and V subunit 9B isoform X1 [K03017]
136518762: DNA-directed RNA polymerases II, IV and V subunit 9A-like [K03017]
136547216: DNA-directed RNA polymerases II, IV and V subunit 9A-like [K03017]
136547244: DNA-directed RNA polymerases II, IV and V subunit 9A-like [K03017]
136550427: DNA-directed RNA polymerases II, IV and V subunit 9A-like isoform X1 [K03017]
136490862: LOW QUALITY PROTEIN: DNA-directed RNA polymerase III subunit 1 [K03018; EC 2.7.7.6]
136463989: uncharacterized protein [K03019]
136464098: uncharacterized protein [K03019]
136473755: uncharacterized protein [K03019]
136481873: DNA-directed RNA polymerases I and III subunit RPAC2-like [K03020]
136505414: uncharacterized protein isoform X1 [K03020]
136505604: uncharacterized protein isoform X1 [K03020]
136545475: uncharacterized protein [K03020]
136546760: DNA-directed RNA polymerase III subunit rpc8-like [K03022]
136552330: DNA-directed RNA polymerase III subunit rpc8-like [K03022]
136552338: DNA-directed RNA polymerase III subunit rpc8-like [K03022]
136450292: uncharacterized protein isoform X1 [K03023]
136549948: uncharacterized protein isoform X1 [K03023]
136461673: U3 small nucleolar RNA-associated protein 25-like [K03024]
136529219: uncharacterized protein [K03025]
136529303: uncharacterized protein [K03025]
136534862: uncharacterized protein [K03025]
136534863: uncharacterized protein [K03025]
136459610: DNA-directed RNA polymerase III subunit RPC4-like isoform X1 [K03026]
136493354: DNA-directed RNA polymerase III subunit rpc4-like isoform X1 [K03026]
136498194: uncharacterized protein [K03026]
136466777: uncharacterized protein isoform X1 [K03027]
136470836: uncharacterized protein isoform X1 [K03027]
136470936: uncharacterized protein isoform X1 [K03027]
136475956: uncharacterized protein isoform X1 [K03027]
rpoA (33912191): (RefSeq) RNA polymerase alpha subunit [K03040; EC 2.7.7.6]
rpoB (33912258): (RefSeq) RNA polymerase beta subunit [K03043; EC 2.7.7.6]
rpoC1 (33912230): (RefSeq) RNA polymerase beta' subunit [K03046; EC 2.7.7.6]
rpoC2 (33912231): (RefSeq) RNA polymerase beta'' subunit [K03046; EC 2.7.7.6]
136476240: uncharacterized protein [K14721]
136476300: uncharacterized protein [K14721]
136491296: DNA-directed RNA polymerase IV subunit 1 isoform X1 [K16250; EC 2.7.7.6]
136497089: DNA-directed RNA polymerase IV subunit 1-like isoform X1 [K16250; EC 2.7.7.6]
136466657: DNA-directed RNA polymerase V subunit 1-like [K16251; EC 2.7.7.6]
136475683: DNA-directed RNA polymerase V subunit 1-like [K16251; EC 2.7.7.6]
136475700: DNA-directed RNA polymerase V subunit 1-like [K16251; EC 2.7.7.6]
136472101: DNA-directed RNA polymerases IV and V subunit 2-like isoform X1 [K16252; EC 2.7.7.6]
136492569: LOW QUALITY PROTEIN: DNA-directed RNA polymerases IV and V subunit 2-like [K16252; EC 2.7.7.6]
136511580: DNA-directed RNA polymerase V subunit 7-like [K16253]
136515019: DNA-directed RNA polymerase V subunit 7-like [K16253]
136505015: uncharacterized protein [K25304]
136505484: uncharacterized protein [K25304]
136505942: uncharacterized protein [K25304]
136506032: uncharacterized protein [K25304]
136507487: uncharacterized protein [K25304]
